TCA cycle I (prokaryotic) in Hypericibacter adhaerens
Subsystem of Hypericibacter-adhaerens (paromita98/RECONSTRUCTION-OF-GENOME-SCALE-METABOLIC-MODEL), a genome-scale metabolic model of Hypericibacter adhaerens. It holds 29 reactions and 7 genes.

reaction | equation | compartment | EC | gene rule | PMID
(S)-malate:NAD+ oxidoreductase | NAD + L-Malate <=> H+ + NADH + Oxaloacetate | cytosol | 1.1.1.37 | NZ_CP042582_1_4872494_4873447 or NZ_CP042582_1_5237069_5236122 | -
acetyl-CoA:oxaloacetate C-acetyltransferase (thioester-hydrolysing) | H2O + Acetyl-CoA + Oxaloacetate => H+ + CoA + Citrate | cytosol | 2.3.3.3, 2.3.3.16, 2.3.3.1, 4.1.3.7 | - | -
citrate hydroxymutase | Citrate <=> Isocitrate | cytosol | 4.2.1.3, 4.2.1.4 | - | -
Isocitrate:NADP+ oxidoreductase (decarboxylating) | NADP + Isocitrate => CO2 + 2-Oxoglutarate + NADPH | cytosol | 1.1.1.42 | - | -
Isocitrate:NADP+ oxidoreductase (decarboxylating) | NADP + Isocitrate <=> H+ + NADPH + Oxalosuccinate | cytosol | 1.1.1.42 | - | -
oxalosuccinate carboxy-lyase (2-oxoglutarate-forming) | H+ + Oxalosuccinate => CO2 + 2-Oxoglutarate | cytosol | 1.1.1.42 | - | -
Isocitrate:NADP+ oxidoreductase | NADP + D-threo-Isocitric acid <=> H+ + NADPH + Oxalosuccinate | cytosol | 1.1.1.42 | - | -
Isocitrate:NADP+ oxidoreductase | NADP + D-erythro-Isocitric acid <=> H+ + NADPH + Oxalosuccinate | cytosol | 1.1.1.42 | - | -
isocitrate hydro-lyase (cis-aconitate-forming) | Isocitrate <=> H2O + cis-Aconitate | cytosol | 4.2.1.3, 4.2.1.4 | - | -
citrate hydro-lyase (cis-aconitate-forming) | Citrate <=> H2O + cis-Aconitate | cytosol | 4.2.1.3, 4.2.1.4 | - | -
isocitrate hydro-lyase (cis-aconitate-forming) | D-threo-Isocitric acid <=> H2O + cis-Aconitate | cytosol | 4.2.1.3, 4.2.1.4 | - | -
isocitrate hydro-lyase (cis-aconitate-forming) | D-erythro-Isocitric acid <=> H2O + cis-Aconitate | cytosol | 4.2.1.3, 4.2.1.4 | - | -
citrate hydroxymutase | Citrate <=> D-threo-Isocitric acid | cytosol | 4.2.1.3, 4.2.1.4 | - | -
Isocitrate:NADP+ oxidoreductase (decarboxylating) | NADP + D-threo-Isocitric acid => CO2 + 2-Oxoglutarate + NADPH | cytosol | 1.1.1.42 | - | -
citrate hydroxymutase | Citrate <=> D-erythro-Isocitric acid | cytosol | 4.2.1.3, 4.2.1.4 | - | -
Isocitrate:NADP+ oxidoreductase (decarboxylating) | NADP + D-erythro-Isocitric acid => CO2 + 2-Oxoglutarate + NADPH | cytosol | 1.1.1.42 | - | -
(S)-Malate:oxygen oxidoreductase | O2 + L-Malate => H2O2 + Oxaloacetate | cytosol | 1.1.5.4, 1.1.3.3 | - | -
(S)-malate hydro-lyase (fumarate-forming) | L-Malate <=> H2O + Fumarate | cytosol | 4.2.1.2 | NZ_CP042582_1_1360981_1359605 | -
fumarate reductase | Fumarate + Menaquinol 8 => Succinate + Menaquinone 8 | cytosol | 1.3.5.1 | NZ_CP042582_1_5242369_5241689 or NZ_CP042582_1_5247734_5245953 | -
Succinate:CoA ligase (ADP-forming) | ATP + CoA + Succinate <=> Phosphate + ADP + Succinyl-CoA | cytosol | 6.2.1.5 | NZ_CP042582_1_5234652_5233786 and NZ_CP042582_1_5235821_5234664 | -
fumarate reductase complex (i.e. FRD, involved in anaerobic respiration, repressed in aerobic respiration) | Succinate + Ubiquinone-8 => Fumarate + Ubiquinol-8 | cytosol | 1.3.5.1 | NZ_CP042582_1_5242369_5241689 or NZ_CP042582_1_5247734_5245953 | -
fumarate reductase | Fumarate + 2-Demethylmenaquinol 8 => Succinate + 2-Demethylmenaquinone 8 | cytosol | 1.3.5.1 | NZ_CP042582_1_5242369_5241689 or NZ_CP042582_1_5247734_5245953 | -
Succinic dehydrogenase | Succinate + Ubiquinone-6 => Fumarate + Ubiquinol-6 | cytosol | 1.3.5.1 | NZ_CP042582_1_5242369_5241689 or NZ_CP042582_1_5247734_5245953 | -
succinate dehydrogenase (menaquinol 7:0 proton) | Fumarate [cytosol] + mql7 [extracellular space] <=> Succinate [cytosol] + Menaquinone 7 [extracellular space] | several | 1.3.5.1 | NZ_CP042582_1_5242369_5241689 or NZ_CP042582_1_5247734_5245953 | -
succinate dehydrogenase (methylmenaquinol 7: 0proton) | Fumarate [cytosol] + methymenaquinol 7 [extracellular space] => Succinate [cytosol] + methylmenaquinone 7 [extracellular space] | several | 1.3.5.1 | NZ_CP042582_1_5242369_5241689 or NZ_CP042582_1_5247734_5245953 | -
Malate dehydrogenase (menaquinone 8 as acceptor) | L-Malate + Menaquinone 8 => Oxaloacetate + Menaquinol 8 | cytosol | 1.1.5.4, 1.1.3.3 | - | -
Itaconate:CoA ligase (ADP-forming) | H+ + ATP + CoA + Itaconate <=> Phosphate + ADP + Itaconyl-CoA | cytosol | 6.2.1.5 | NZ_CP042582_1_5234652_5233786 and NZ_CP042582_1_5235821_5234664 | -
FAD-dependent malate dehydrogenase | L-Malate + Ubiquinone-8 => Oxaloacetate + Ubiquinol-8 | cytosol | 1.1.5.4, 1.1.3.3 | - | -
MDH4 | L-Malate + Menaquinone6 => Oxaloacetate + Menaquinol6 | cytosol | 1.1.5.4, 1.1.3.3 | - | -